Organism: Aestuariirhabdus litorea. Proteins placed by automatic annotation (unreviewed entries).

Member: tRNA (guanine(46)-N(7))-methyltransferase (EC 2.1.1.33). Genes: trmB (D0544_12605, A0A3P3VJY7)
  guanosine(46) in tRNA + S-adenosyl-L-methionine = N(7)-methylguanosine(46) in tRNA + S-adenosyl-L-homocysteine [RHEA:42708]

Pathway: N(7)-methylguanine-tRNA biosynthesis (trna modification) in Aestuariirhabdus litorea.
